EMBL GEMs Gracilibacillus orientalis CGMCC 1 4250: Carbohydrates and related molecules
Organism: Gracilibacillus orientalis CGMCC 1 4250
15 reactions and 12 genes.
The model file names no subsystems; reactions are grouped by the subsystem or pathway that their identifiers have in BiGG, VMH, KEGG or MetaCyc, so a group may be only a fragment of its pathway.

- H2O + NAD+ + Propanal => 2 H+ + NADH + Propionate (n-C3:0) in the cytosol. Aldehyde dehydrogenase  propanal  NAD, encoded by WP_091479676.1 or WP_091482273.1.
- H2O + NAD+ + Aminoacetaldehyde => Glycine + H+ + NADH in the cytosol. Aldehyde dehydrogenase  aminoacetaldehyde  NAD, encoded by WP_091479676.1 or WP_091482273.1.
- H2O + NAD+ + Hexanal => 2 H+ + Hexanoate (n-C6:0) + NADH in the cytosol. Aldehyde dehydrogenase  hexanal  NAD (EC 1.2.1.3, 1.2.1.36, 1.2.1.48), encoded by WP_091479676.1 or WP_091482273.1.
- L-Arabinose + H+ + NADPH <=> NADP+ + L Arabinitol in the cytosol. Arabinose reductase (EC 1.1.1.2, 1.1.1.21), encoded by WP_091483155.1.
- H2O + Cellobiose => 2 D-Glucose in the extracellular space. Beta glucosidase  cellobiose (EC 3.2.1.21, 3.2.1.74), encoded by WP_091483829.1.
- H2O + Alpha Methyl D glucoside => D-Glucose + Methanol in the extracellular space. Beta glucosidase  methyl alpha D glucoside (EC 3.2.1.21), encoded by WP_091483829.1.
- H2O + Beta Methylglucoside => D-Glucose + Methanol in the extracellular space. Beta glucosidase (EC 3.2.1.21), encoded by WP_091483829.1.
- 2 Glyoxylate + H+ => CO2 + 2 Hydroxy 3 oxopropanoate in the cytosol. Glyoxalate carboligase (EC 4.1.1.47), no gene assigned.
- (R)-Glycerate + NAD+ <=> H+ + NADH + 2 Hydroxy 3 oxopropanoate in the cytosol. 2 hydroxy 3 oxopropionate reductase  NAD (EC 1.1.1, 1.1.1.60), encoded by WP_091485272.1.
- ATP + D Gluconate => 6-Phospho-D-gluconate + ADP + H+ in the cytosol. Gluconokinase (EC 2.7.1.12), encoded by WP_091481726.1.
- ATP + 2-Inosose => ADP + Dihydroxyacetone phosphate + 2 H+ + Malonate semialdehyde in the cytosol. Inositol catabolic reactions  lumped, no gene assigned.
- 3 H2O + Alpha L Arabinan => 3 L-Arabinose in the extracellular space. Alpha N arabinofuranosidase, encoded by WP_091482549.1 or WP_091482551.1.
- 2-Methylcitrate <=> Methylisocitrate in the cytosol. Methyl cis aconitase, no gene assigned.
- H2O + Salicin 6-phosphate => D-Glucose 6-phosphate + 2 Hydroxymethyl phenol in the cytosol. Salicin 6 phosphate glucohydrolase (EC 3.2.1.86), encoded by WP_091484517.1.
- FADH2 [cytosol] + 2 H+ [extracellular space] + Menaquinone 7 [cytosol] => FAD [cytosol] + 2 H+ [cytosol] + Menaquinol 7 [cytosol]. Succinate dehydrogenase, encoded by WP_091484193.1 and WP_091484194.1 and WP_091484195.1.

Genes: WP_091479676.1, WP_091482273.1, WP_091483155.1, WP_091483829.1, WP_091481726.1, WP_091485272.1, WP_091482549.1, WP_091482551.1, WP_091484517.1, WP_091484193.1, WP_091484194.1, WP_091484195.1